XMP biosynthesis via de novo pathway in Peptoniphilus lacrimalis 315-B

Class: Purine metabolism. Proteins placed by automatic annotation (unreviewed entries).

Sub-pathway: XMP from IMP
Step 1 of 1: IMP dehydrogenase (EC 1.1.1.205). Genes: guaB (HMPREF0628_0760, D1VSH6)
  IMP + NAD(+) + H2O = XMP + NADH + H(+) [RHEA:11708]
